One subsystem of Gut microbiome atlas model msp_0204, a genome-scale metabolic model of Clostridia bacterium UC5.1-1D10 / [Clostridium] sp. CAG:505 / Firmicutes bacterium CAG:466 (metagenomic species pangenome msp_0204): 6 reactions.
The model file names no subsystems; reactions are grouped by the subsystem or pathway that their identifiers have in BiGG, VMH, KEGG or MetaCyc, so a group may be only a fragment of its pathway.

1. Estradiol-17beta:NAD+ 17-oxidoreductase, EC 1.1.1.51, 1.1.1.62
   NADH + H+ + Estrone → NAD + Estradiol  (cytosol)

2. Estradiol-17beta:NADP+ 17-oxidoreductase, EC 1.1.1.51, 1.1.1.62
   NADPH + H+ + Estrone → NADP + Estradiol  (cytosol)

3. Estriol:NAD+ 17-oxidoreductase, EC 1.1.1.62
   NADH + H+ + 16alpha-Hydroxyestrone → NAD + Estriol  (cytosol)

4. Estriol:NADP+ 17-oxidoreductase, EC 1.1.1.62
   NADP + Estriol ⇌ NADPH + H+ + 16alpha-Hydroxyestrone  (cytosol)

5. 11beta,17beta-dihydroxy-4-androsten-3-one:NAD+ 17-oxidoreductase, EC 1.1.1.62
   NADH + H+ + 4-Androsten-11beta-ol-3,17-dione → NAD + 11beta-Hydroxytestosterone  (cytosol)

6. 11beta,17beta-dihydroxy-4-androsten-3-one:NADP+ 17-oxidoreductase, EC 1.1.1.62
   NADP + 11beta-Hydroxytestosterone ⇌ NADPH + H+ + 4-Androsten-11beta-ol-3,17-dione  (cytosol)

Subsystem: Steroid hormone biosynthesis